A KEGG organism pathway
Organism: Coprobacter fastidiosus (Prokaryotes > Bacteria > Bacteroidota > Coprobacter)
Genes are placed on KEGG's reference pathway by orthology. The organism may not use every step.

Reactions
* L-Tyrosine <=> 3-(4-Hydroxyphenyl)pyruvate. L-Tyrosine + 2-Oxoglutarate <=> 3-(4-Hydroxyphenyl)pyruvate + L-Glutamate (R00734, EC 2.6.1.1, 2.6.1.9). Catalysed by aspartate aminotransferase: Cfast33896_04080, Cfast33896_22310; histidinol-phosphate aminotransferase: hisC (Cfast33896_09420).
* 3,4-Dihydroxyphenylethyleneglycol <=> 3,4-Dihydroxymandelaldehyde. 3,4-Dihydroxyphenylethyleneglycol + NAD+ <=> 3,4-Dihydroxymandelaldehyde + NADH + H+ (R04880, EC 1.1.1.1). Catalysed by alcohol dehydrogenase: Cfast33896_07840.

Name of this pathway: Tyrosine metabolism - Coprobacter fastidiosus
KEGG pathway cfas00350
Class: Metabolism > Amino acid metabolism
